(S)-3-hydroxy-3-methylglutaryl-CoA degradation in Angiostrongylus costaricensis

Class: Metabolic intermediate metabolism. Proteins placed by automatic annotation (unreviewed entries).

Sub-pathway: acetoacetate from (S)-3-hydroxy-3-methylglutaryl-CoA
Step 1 of 1: hydroxymethylglutaryl-CoA lyase (EC 4.1.3.4). Genes: ACOC_LOCUS1679 (A0A158PE92)
  (3S)-3-hydroxy-3-methylglutaryl-CoA = acetoacetate + acetyl-CoA [RHEA:24404]
